A KEGG organism pathway
Organism: Molothrus ater (brown-headed cowbird) (Eukaryotes > Animals > Birds > Passeriformes)
Genes are placed on KEGG's reference pathway by orthology. The organism may not use every step.
Only part of this genome's gene assignments is listed here.

[Reaction sequence 1]
1) L-Glutamate => gamma-L-Glutamyl-L-cysteine. ATP + L-Glutamate + L-Cysteine <=> ADP + Orthophosphate + gamma-L-Glutamyl-L-cysteine (R00894, EC 6.3.2.2). Catalysed by glutamate---cysteine ligase catalytic subunit: GCLC (118685026); glutamate---cysteine ligase regulatory subunit: GCLM (118689719).
2) gamma-L-Glutamyl-L-cysteine => Glutathione. ATP + gamma-L-Glutamyl-L-cysteine + Glycine <=> ADP + Orthophosphate + Glutathione (R00497, EC 6.3.2.3). Catalysed by glutathione synthase: GSS (118694630).

[Further reactions]
  gamma-L-Glutamyl-L-cysteine => L-Cysteine + 5-Oxoproline. gamma-L-Glutamyl-L-cysteine <=> 5-Oxoproline + L-Cysteine (R02743, EC 4.3.2.9). Catalysed by gamma-glutamylcyclotransferase: GGCT (118683989).
  Glutathione => Glutathione disulfide. Hydrogen peroxide + 2 Glutathione <=> Glutathione disulfide + 2 H2O (R00274, EC 1.11.1.9). Catalysed by glutathione peroxidase: GPX2 (118687009), GPX7 (118689726), GPX1 (118691900), GPX3 (118692047).
  Glutathione => Cys-Gly + L-Glutamate. Glutathione + H2O <=> Cys-Gly + L-Glutamate (R00494, EC 3.4.19.13). Catalysed by gamma-glutamyltranspeptidase / glutathione hydrolase: GGT7 (118694734); gamma-glutamyltranspeptidase / glutathione hydrolase / leukotriene-C4 hydrolase: GGT5 (118693180), GGT1 (118693190).
  Cys-Gly => Glycine + L-Cysteine. Cys-Gly + H2O <=> L-Cysteine + Glycine (R00899, EC 3.4.11.2). Catalysed by aminopeptidase N: ANPEP (118690531).
  Glutathione + L-Amino acid => (5-L-Glutamyl)-L-amino acid + Cys-Gly. Glutathione + L-Amino acid <=> Cys-Gly + (5-L-Glutamyl)-L-amino acid (R01262, EC 2.3.2.2). Catalysed by gamma-glutamyltranspeptidase / glutathione hydrolase: GGT7; gamma-glutamyltranspeptidase / glutathione hydrolase / leukotriene-C4 hydrolase: GGT5, GGT1.
  (5-L-Glutamyl)-L-amino acid <=> 5-Oxoproline + L-Amino acid (R03749, EC 4.3.2.9). Catalysed by gamma-glutamylcyclotransferase: GGCT.
  Glutathione => Glutathione disulfide. Insulin + 2 Glutathione <=> Reduced insulin + Glutathione disulfide (R02824, EC 1.8.4.2). Catalysed by protein-disulfide reductase (glutathione): TXNDC12 (118689286).
  RX + Glutathione => R-S-Glutathione. RX + Glutathione <=> Halide + R-S-Glutathione (R03522, EC 2.5.1.18). Catalysed by prostaglandin-H2 D-isomerase / glutathione transferase: HPGDS (118686242); glutathione S-transferase kappa 1: GSTK1 (118692993); glutathione transferase: LANCL1 (118688788).
  R-S-Glutathione => R-S-Cysteinylglycine + L-Glutamate. R-S-Glutathione + H2O <=> R-S-Cysteinylglycine + L-Glutamate (R03916, EC 2.3.2.2). Catalysed by gamma-glutamyltranspeptidase / glutathione hydrolase: GGT7; gamma-glutamyltranspeptidase / glutathione hydrolase / leukotriene-C4 hydrolase: GGT5, GGT1.
  R-S-Cysteinylglycine => S-Substituted L-cysteine + Glycine. R-S-Cysteinylglycine + H2O <=> S-Substituted L-cysteine + Glycine (R04951, EC 3.4.11.2). Catalysed by aminopeptidase N: ANPEP.
  S-Substituted L-cysteine + Acetyl-CoA => S-Substituted N-acetyl-L-cysteine. Acetyl-CoA + S-Substituted L-cysteine <=> CoA + S-Substituted N-acetyl-L-cysteine (R04950, EC 2.3.1.80). Catalysed by N-acetyltransferase 8: NAT8 (118686634).
  Glutathione => Glutathione disulfide. Protein dithiol + Glutathione disulfide <=> Protein disulfide + 2 Glutathione (R03915, EC 1.8.4.2). Catalysed by protein-disulfide reductase (glutathione): TXNDC12.
  Glutathione <=> Cys-Gly + 5-Oxoproline (R11861, EC 4.3.2.7). Catalysed by glutathione-specific gamma-glutamylcyclotransferase: CHAC2 (118685227), CHAC1 (118687895).
  Glutathione => Glutathione disulfide. 2 Glutathione + ROOH <=> Glutathione disulfide + H2O + ROH (R12578, EC 1.11.1.27). Catalysed by peroxiredoxin 6: PRDX6 (118689309).
  Spermidine => Spermine. S-Adenosylmethioninamine + Spermidine <=> 5'-Methylthioadenosine + Spermine (R02869, EC 2.5.1.22). Catalysed by spermine synthase: SMS (118684118).
  Tryparedoxin => Tryparedoxin disulfide. 2'-Deoxyribonucleoside diphosphate + Tryparedoxin disulfide + H2O <=> Ribonucleoside diphosphate + Tryparedoxin (R08363, EC 1.17.4.1). Catalysed by ribonucleoside-diphosphate reductase subunit M1: RRM1 (118686977); ribonucleoside-diphosphate reductase subunit M2: RRM2 (118685053), RRM2B (118701940).
  Trypanothione => Trypanothione disulfide. 2'-Deoxyribonucleoside diphosphate + Trypanothione disulfide + H2O <=> Ribonucleoside diphosphate + Trypanothione (R08364, EC 1.17.4.1). Catalysed by ribonucleoside-diphosphate reductase subunit M1: RRM1; ribonucleoside-diphosphate reductase subunit M2: RRM2, RRM2B.
  NADP+ => NADPH. Isocitrate + NADP+ <=> 2-Oxoglutarate + CO2 + NADPH + H+ (R00267, EC 1.1.1.42). Catalysed by isocitrate dehydrogenase: IDH1 (118688949), IDH2 (118690630).
  NADP+ => NADPH. 6-Phospho-D-gluconate + NADP+ <=> D-Ribulose 5-phosphate + CO2 + NADPH + H+ (R01528, EC 1.1.1.44). Catalysed by 6-phosphogluconate dehydrogenase: PGD (118694832).
  L-Ornithine => Putrescine. L-Ornithine <=> Putrescine + CO2 (R00670, EC 4.1.1.17). Catalysed by ornithine decarboxylase: ODC1 (118685392).

Name of this pathway: Glutathione metabolism - Molothrus ater (brown-headed cowbird)
KEGG pathway mate00480
Class: Metabolism > Metabolism of other amino acids

[Modules complete in this genome]
  Glutathione biosynthesis, glutamate => glutathione (M00118)
